Phytohormone action > brassinosteroid > conjugation and degradation > brassinosteroid hydroxylase (CYP72B)
Malus domestica, MapMan bin assignment (PLAZA 5.0)

Identifier: 11.3.3.2
Parent bin: Phytohormone action > brassinosteroid > conjugation and degradation

Genes assigned to this bin (2):
- MD02G1037300
- MD15G1177600
